Glycine, serine and threonine metabolism - Roseburia rectibacter
KEGG pathway rrk00260
Organism: Roseburia rectibacter (Prokaryotes > Bacteria > Clostridia > Roseburia)
Projected from a reference pathway through KEGG orthologs, so not all of it need apply to this organism.
Class: Metabolism > Amino acid metabolism

Serine is derived from 3-phospho-D-glycerate, an intermediate of glycolysis, and glycine is derived from serine. Threonine is an essential amino acid, which animals cannot synthesize. In bacteria and plants, threonine is derived from aspartate.

## Threonine biosynthesis, aspartate => homoserine => threonine (module M00018, complete in this genome)
Step 1: L-Aspartate => 4-Phospho-L-aspartate. ATP + L-Aspartate <=> ADP + 4-Phospho-L-aspartate (R00480, EC 2.7.2.4). Catalysed by aspartate kinase: H8S51_002810.
Step 2: 4-Phospho-L-aspartate => L-Aspartate 4-semialdehyde. L-Aspartate 4-semialdehyde + Orthophosphate + NADP+ <=> 4-Phospho-L-aspartate + NADPH + H+ (R02291, EC 1.2.1.11). Catalysed by aspartate-semialdehyde dehydrogenase: asd (H8S51_010840).
Step 3: L-Aspartate 4-semialdehyde <=> L-Homoserine. L-Homoserine + NAD+ <=> L-Aspartate 4-semialdehyde + NADH + H+ (R01773, EC 1.1.1.3). Catalysed by homoserine dehydrogenase: H8S51_016245. Alternatively: L-Homoserine + NADP+ <=> L-Aspartate 4-semialdehyde + NADPH + H+ (R01775, EC 1.1.1.3). Catalysed by homoserine dehydrogenase: H8S51_016245.
Step 4: L-Homoserine => O-Phospho-L-homoserine. ATP + L-Homoserine <=> ADP + O-Phospho-L-homoserine (R01771, EC 2.7.1.39). Catalysed by phosphoserine / homoserine phosphotransferase: thrH (H8S51_013410).
Step 5: O-Phospho-L-homoserine => L-Threonine. O-Phospho-L-homoserine + H2O <=> L-Threonine + Orthophosphate (R01466, EC 4.2.3.1). Catalysed by threonine synthase: thrC (H8S51_009715).

## Serine biosynthesis, glycerate-3P => serine (module M00020, complete in this genome)
Step 1: 3-Phospho-D-glycerate <=> 3-Phosphonooxypyruvate. 3-Phospho-D-glycerate + NAD+ <=> 3-Phosphonooxypyruvate + NADH + H+ (R01513, EC 1.1.1.95). Catalysed by D-3-phosphoglycerate dehydrogenase / 2-oxoglutarate reductase: H8S51_012810.
Step 2: 3-Phosphonooxypyruvate <=> O-Phospho-L-serine. O-Phospho-L-serine + 2-Oxoglutarate <=> 3-Phosphonooxypyruvate + L-Glutamate (R04173, EC 2.6.1.52). Catalysed by phosphoserine aminotransferase: serC (H8S51_012815).
Step 3: O-Phospho-L-serine => L-Serine. O-Phospho-L-serine + H2O <=> L-Serine + Orthophosphate (R00582, EC 3.1.3.3). Catalysed by phosphoserine / homoserine phosphotransferase: thrH.

## Further reactions
  Glycine <=> L-Serine. 5,10-Methylenetetrahydrofolate + Glycine + H2O <=> Tetrahydrofolate + L-Serine (R00945, EC 2.1.2.1). Catalysed by glycine hydroxymethyltransferase: H8S51_014805.
  L-Serine => Pyruvate. L-Serine <=> Pyruvate + Ammonia (R00220, EC 4.3.1.17, 4.3.1.19). Catalysed by L-serine dehydratase: sdaAA (H8S51_017105), sdaAB (H8S51_017110); threonine dehydratase: ilvA (H8S51_006170).
  L-Threonine <=> Glycine. L-Threonine <=> Glycine + Acetaldehyde (R00751, EC 4.1.2.48). Catalysed by threonine aldolase: H8S51_008050.
  Glycine <=> L-Allothreonine. L-Allothreonine <=> Glycine + Acetaldehyde (R06171, EC 4.1.2.48). Catalysed by threonine aldolase: H8S51_008050.
  L-Threonine => 2-Oxobutanoate. L-Threonine <=> 2-Oxobutanoate + Ammonia (R00996, EC 4.3.1.19). Catalysed by threonine dehydratase: ilvA.
  L-Serine => L-Tryptophan. L-Serine + Indoleglycerol phosphate <=> L-Tryptophan + D-Glyceraldehyde 3-phosphate + H2O (R02722, EC 4.2.1.20). Catalysed by tryptophan synthase alpha chain: trpA (H8S51_008040); tryptophan synthase beta chain: trpB (H8S51_008035).
  D-Glycerate => 2-Phospho-D-glycerate. D-Glycerate + ATP <=> 2-Phospho-D-glycerate + ADP (R08572, EC 2.7.1.165). Catalysed by glycerate 2-kinase: H8S51_012585.
  2-Phospho-D-glycerate <=> 3-Phospho-D-glycerate (R01518, EC 5.4.2.12). Catalysed by 2,3-bisphosphoglycerate-independent phosphoglycerate mutase: gpmI (H8S51_006615).

## Modules complete in this genome
  Serine biosynthesis, glycerate-3P => serine (M00020)
  Threonine biosynthesis, aspartate => homoserine => threonine (M00018)
